Lysine biosynthesis in Thalassospira xiamenensis M-5 DSM 17429

Genome GCF_000300235.2 (Alphaproteobacteria); 11 of 12 orthologous groups present.

- MetL1, Aspartate kinase (COG0527; EC 2.7.2.4): TH3_RS09955 (WP_007089561.1, 499 aa), TH3_RS15015 (WP_007091123.1, 406 aa)
  L-aspartate + ATP = 4-phospho-L-aspartate + ADP
- Asd, Aspartate-semialdehyde dehydrogenase (COG0136; EC 1.2.1.11): TH3_RS00655 (WP_007091858.1, 335 aa), TH3_RS01675 (WP_007089137.1, 339 aa)
  L-aspartate 4-semialdehyde + phosphate + NADP(+) = 4-phospho-L-aspartate + NADPH + H(+)
- DapA, 4-hydroxy-tetrahydrodipicolinate synthase (COG0329; EC 4.3.3.7): TH3_RS10360 (WP_007089480.1, 292 aa), TH3_RS13500 (WP_007091514.1, 298 aa), TH3_RS13805 (WP_007091575.1, 308 aa), TH3_RS13905 (WP_007090596.1, 303 aa)
  L-aspartate 4-semialdehyde + pyruvate = (2S,4S)-4-hydroxy-2,3,4,5-tetrahydrodipicolinate + H2O + H(+)
- DapB, 4-hydroxy-tetrahydrodipicolinate reductase (COG0289; EC 1.17.1.8): TH3_RS19910 (WP_007088589.1, 266 aa)
  (1) (S)-2,3,4,5-tetrahydrodipicolinate + NAD(+) + H2O = (2S,4S)-4-hydroxy-2,3,4,5-tetrahydrodipicolinate + NADH + H(+). (2) (S)-2,3,4,5-tetrahydrodipicolinate + NADP(+) + H2O = (2S,4S)-4-hydroxy-2,3,4,5-tetrahydrodipicolinate + NADPH + H(+)
- DapD, Tetrahydrodipicolinate N-succinyltransferase (COG2171; EC 2.3.1.117): TH3_RS00540 (WP_007091836.1, 281 aa)
  (S)-2,3,4,5-tetrahydrodipicolinate + succinyl-CoA + H2O = (S)-2-succinylamino-6-oxoheptanedioate + CoA
- AbgB, N-acetyldiaminopimelate deacetylase (COG1473; EC 3.5.1.47): TH3_RS07300 (WP_007092116.1, 400 aa), TH3_RS17610 (WP_139328182.1, 396 aa)
  N-acetyl-(2S,6S)-2,6-diaminopimelate + H2O = (2S,6S)-2,6-diaminopimelate + acetate
- DapF, Diaminopimelate epimerase (COG0253; EC 5.1.1.7): TH3_RS01805 (WP_007089110.1, 281 aa)
  (2S,6S)-2,6-diaminopimelate = meso-2,6-diaminopimelate
- LysA, Diaminopimelate decarboxylase (COG0019; EC 4.1.1.20): TH3_RS02500 (WP_007088970.1, 365 aa), TH3_RS10220 (WP_007089508.1, 388 aa), TH3_RS13725 (WP_007091559.1, 377 aa), TH3_RS17960 (WP_007092014.1, 421 aa)
  meso-2,6-diaminopimelate + H(+) = L-lysine + CO2
- ARO8, 2-aminoadipate aminotransferase (COG1167; EC 2.6.1.39): TH3_RS02650 (WP_007088940.1, 465 aa), TH3_RS08650 (WP_007089986.1, 480 aa), TH3_RS12925 (WP_007091403.1, 405 aa), TH3_RS15400 (WP_007092051.1, 503 aa)
  L-2-aminoadipate + 2-oxoglutarate = 2-oxoadipate + L-glutamate
- LysX, LysW-2-aminoadipate ligase (COG0189; EC 6.3.2.43): TH3_RS06545 (WP_007090852.1, 301 aa), TH3_RS11105 (WP_007089333.1, 657 aa), TH3_RS20420 (WP_007088489.1, 314 aa)
  [amino-group carrier protein]-C-terminal-L-glutamate + L-2-aminoadipate + ATP = [amino-group carrier protein]-C-terminal-N-(1,4-dicarboxybutan-1-yl)-L-glutamine + ADP + phosphate + H(+)
- Saccharopine reductase, EC 1.5.1.10 (COG1748): TH3_RS02495 (WP_007088971.1, 413 aa), TH3_RS08575 (WP_007090000.1, 360 aa)
Not found in this genome: Lys2b (COG3320)
